Organism: Pedobacter chitinilyticus. Proteins placed by automatic annotation (unreviewed entries).

Sub-pathway: thiamine diphosphate from thiamine phosphate
Step 1 of 1: thiamine-phosphate kinase (EC 2.7.4.16). Genes: thiL (DPV69_11670, A0A443YUV3)
  thiamine phosphate + ATP = thiamine diphosphate + ADP [RHEA:15913]

Pathway: thiamine diphosphate biosynthesis (cofactor biosynthesis) in Pedobacter chitinilyticus.
